Phospholipid metabolism in Halomonas salipaludis

Class: Lipid metabolism. Proteins placed by automatic annotation (unreviewed entries).

Member: acyl phosphate:glycerol-3-phosphate acyltransferase (EC 2.3.1.275). Genes: plsY (CK498_15565, A0A2A2EVC3)
  an acyl phosphate + sn-glycerol 3-phosphate = a 1-acyl-sn-glycero-3-phosphate + phosphate [RHEA:34075]
Member: phosphate acyltransferase (EC 2.3.1.274). Genes: plsX (CK498_17460, A0A2A2ETM0)
  a fatty acyl-[ACP] + phosphate = an acyl phosphate + holo-[ACP] [RHEA:42292]
